Organism: Gomphillus americanus. Proteins placed by automatic annotation (unreviewed entries).

Sub-pathway: 2-oxobutanoate from L-threonine
Step 1 of 1: threonine ammonia-lyase (EC 4.3.1.19). Genes: GOMPHAMPRED_001019 (A0A8H3I6A3)
  L-threonine = 2-oxobutanoate + NH4(+) [RHEA:22108]

Sub-pathway: L-isoleucine from 2-oxobutanoate
Step 1 of 4: acetolactate synthase (EC 2.2.1.6). Genes: ILV2_1 (GOMPHAMPRED_002363, A0A8H3FAE8)
  2 pyruvate + H(+) = (2S)-2-acetolactate + CO2 [RHEA:25249]
Step 2 of 4: ketol-acid reductoisomerase (NADP(+)) (EC 1.1.1.86); ketol-acid reductoisomerase [NAD(P)(+)] (EC 1.1.1.383). Genes: ILV2_2 (GOMPHAMPRED_004464, A0A8H3FN48)
  (2R)-2,3-dihydroxy-3-methylbutanoate + NADP(+) = (2S)-2-acetolactate + NADPH + H(+) [RHEA:22068]
  (2R,3R)-2,3-dihydroxy-3-methylpentanoate + NADP(+) = (S)-2-ethyl-2-hydroxy-3-oxobutanoate + NADPH + H(+) [RHEA:13493]
Step 3 of 4: dihydroxy-acid dehydratase (EC 4.2.1.9). Genes: GOMPHAMPRED_007178 (A0A8H3IA59)
  (2R)-2,3-dihydroxy-3-methylbutanoate = 3-methyl-2-oxobutanoate + H2O [RHEA:24809]
  (2R,3R)-2,3-dihydroxy-3-methylpentanoate = (S)-3-methyl-2-oxopentanoate + H2O [RHEA:27694]
Step 3 of 4: dihydroxy-acid dehydratase (EC 4.2.1.9). Genes: GOMPHAMPRED_000409 (A0A8H3EIH2)
  (2R,3R)-2,3-dihydroxy-3-methylpentanoate = (S)-3-methyl-2-oxopentanoate + H2O [RHEA:27694]
  (2R)-2,3-dihydroxy-3-methylbutanoate = 3-methyl-2-oxobutanoate + H2O [RHEA:24809]

Not placed at a step:
Other members. Genes: GOMPHAMPRED_004273 (A0A8H3IUD9)

Pathway: L-isoleucine biosynthesis (amino-acid biosynthesis) in Gomphillus americanus.
